Seita.1G273400 targets
Setaria italica, PlantRegMap

Method: promoter scan with the factor's binding motif, no further support

Genes with the motif in their promoter (1187):
Seita.1G003900, Seita.1G005700, Seita.1G007300, Seita.1G007600, Seita.1G011900, Seita.1G013300, Seita.1G015500, Seita.1G017300, Seita.1G017800, Seita.1G024600, Seita.1G033500, Seita.1G034200, Seita.1G039100, Seita.1G042500, Seita.1G042600, Seita.1G045000, Seita.1G045900, Seita.1G048500, Seita.1G051700, Seita.1G052600, Seita.1G054000, Seita.1G055700, Seita.1G059400, Seita.1G061100, Seita.1G063100,
Seita.1G063600, Seita.1G063800, Seita.1G068700, Seita.1G069400, Seita.1G073000, Seita.1G077300, Seita.1G080500, Seita.1G085100, Seita.1G085300, Seita.1G086800, Seita.1G087300, Seita.1G091900, Seita.1G093600, Seita.1G094300, Seita.1G098800, Seita.1G099000, Seita.1G103300, Seita.1G103900, Seita.1G104400, Seita.1G106900, Seita.1G111300, Seita.1G117300, Seita.1G119900, Seita.1G122200, Seita.1G123100,
Seita.1G124500, Seita.1G128400, Seita.1G132300, Seita.1G132700, Seita.1G134400, Seita.1G134900, Seita.1G139900, Seita.1G142900, Seita.1G144900, Seita.1G145100, Seita.1G149300, Seita.1G151800, Seita.1G154900, Seita.1G156100, Seita.1G157800, Seita.1G158100, Seita.1G159000, Seita.1G162300, Seita.1G162900, Seita.1G172200, Seita.1G172700, Seita.1G174100, Seita.1G179100, Seita.1G179700, Seita.1G183500,
Seita.1G186000, Seita.1G186900, Seita.1G187400, Seita.1G188900, Seita.1G190700, Seita.1G193300, Seita.1G193900, Seita.1G194000, Seita.1G198600, Seita.1G201700, Seita.1G203900, Seita.1G205000, Seita.1G207100, Seita.1G211000, Seita.1G211300, Seita.1G216300, Seita.1G220400, Seita.1G227800, Seita.1G229800, Seita.1G230500, Seita.1G231200, Seita.1G235000, Seita.1G241700, Seita.1G263500, Seita.1G279000,
Seita.1G280200, Seita.1G280400, Seita.1G280600, Seita.1G287900, Seita.1G289100, Seita.1G289400, Seita.1G289900, Seita.1G291200, Seita.1G292100, Seita.1G297000, Seita.1G300800, Seita.1G303600, Seita.1G306500, Seita.1G311700, Seita.1G315900, Seita.1G316000, Seita.1G317600, Seita.1G319300, Seita.1G319500, Seita.1G328500, Seita.1G330700, Seita.1G337200, Seita.1G338600, Seita.1G338700, Seita.1G340400,
Seita.1G340700, Seita.1G341100, Seita.1G344000, Seita.1G346300, Seita.1G347600, Seita.1G351100, Seita.1G352800, Seita.1G353500, Seita.1G359900, Seita.1G362200, Seita.1G372200, Seita.1G372400, Seita.1G372900, Seita.1G375400, Seita.1G379300, Seita.1G380200, Seita.1G380300, Seita.2G007000, Seita.2G007200, Seita.2G008200, Seita.2G008900, Seita.2G009200, Seita.2G010000, Seita.2G014000, Seita.2G014100,
Seita.2G014200, Seita.2G022700, Seita.2G023700, Seita.2G023800, Seita.2G025600, Seita.2G035300, Seita.2G037600, Seita.2G039000, Seita.2G039300, Seita.2G039500, Seita.2G040400, Seita.2G045100, Seita.2G046100, Seita.2G051900, Seita.2G052700, Seita.2G059900, Seita.2G060400, Seita.2G061100, Seita.2G062600, Seita.2G064000, Seita.2G064300, Seita.2G066700, Seita.2G069400, Seita.2G071700, Seita.2G077900,
Seita.2G080400, Seita.2G083300, Seita.2G083400, Seita.2G086000, Seita.2G090800, Seita.2G092200, Seita.2G093300, Seita.2G099700, Seita.2G103900, Seita.2G111900, Seita.2G112200, Seita.2G112700, Seita.2G114500, Seita.2G117100, Seita.2G120300, Seita.2G120400, Seita.2G122600, Seita.2G128600, Seita.2G130000, Seita.2G131200, Seita.2G131600, Seita.2G138100, Seita.2G139900, Seita.2G141100, Seita.2G145600,
Seita.2G146000, Seita.2G149900, Seita.2G158400, Seita.2G158500, Seita.2G158900, Seita.2G159500, Seita.2G167500, Seita.2G171900, Seita.2G172800, Seita.2G174500, Seita.2G175100, Seita.2G176300, Seita.2G180100, Seita.2G181800, Seita.2G182600, Seita.2G191600, Seita.2G199900, Seita.2G202800, Seita.2G204800, Seita.2G207500, Seita.2G209900, Seita.2G214900, Seita.2G225000, Seita.2G226800, Seita.2G243200,
Seita.2G248000, Seita.2G257600, Seita.2G258000, Seita.2G259100, Seita.2G259500, Seita.2G259600, Seita.2G260100, Seita.2G261900, Seita.2G267800, Seita.2G271900, Seita.2G272300, Seita.2G274700, Seita.2G275000, Seita.2G280200, Seita.2G281700, Seita.2G294700, Seita.2G295500, Seita.2G298600, Seita.2G301100, Seita.2G305700, Seita.2G307200, Seita.2G310000, Seita.2G314100, Seita.2G316900, Seita.2G317600,
Seita.2G324100, Seita.2G328400, Seita.2G333100, Seita.2G338100, Seita.2G338500, Seita.2G339200, Seita.2G343400, Seita.2G353600, Seita.2G358500, Seita.2G366200, Seita.2G373200, Seita.2G373700, Seita.2G385400, Seita.2G390600, Seita.2G394300, Seita.2G398400, Seita.2G399800, Seita.2G403400, Seita.2G403700, Seita.2G404900, Seita.2G408400, Seita.2G410200, Seita.2G411400, Seita.2G414000, Seita.2G416100,
Seita.2G417200, Seita.2G417800, Seita.2G421900, Seita.2G422500, Seita.2G428800, Seita.2G440400, Seita.2G442300, Seita.2G443800, Seita.2G444300, Seita.2G445500, Seita.3G003400, Seita.3G004400, Seita.3G008800, Seita.3G010500, Seita.3G013200, Seita.3G019400, Seita.3G021900, Seita.3G033500, Seita.3G035800, Seita.3G037200, Seita.3G038000, Seita.3G039500, Seita.3G040300, Seita.3G048200, Seita.3G048700,
Seita.3G051700, Seita.3G052700, Seita.3G056300, Seita.3G057500, Seita.3G057600, Seita.3G065400, Seita.3G066300, Seita.3G068000, Seita.3G069100, Seita.3G072200, Seita.3G074300, Seita.3G077600, Seita.3G080000, Seita.3G080800, Seita.3G084600, Seita.3G088300, Seita.3G088800, Seita.3G091700, Seita.3G093600, Seita.3G093900, Seita.3G096700, Seita.3G097900, Seita.3G098300, Seita.3G105600, Seita.3G106500,
Seita.3G109000, Seita.3G109900, Seita.3G111500, Seita.3G116800, Seita.3G126500, Seita.3G130900, Seita.3G133800, Seita.3G134900, Seita.3G140600, Seita.3G147900, Seita.3G155100, Seita.3G158500, Seita.3G160700, Seita.3G165900, Seita.3G171300, Seita.3G181300, Seita.3G182900, Seita.3G185900, Seita.3G190900, Seita.3G202400, Seita.3G214200, Seita.3G216400, Seita.3G216800, Seita.3G216900, Seita.3G217500,
Seita.3G218200, Seita.3G225100, Seita.3G226600, Seita.3G231400, Seita.3G232800, Seita.3G237100, Seita.3G238700, Seita.3G239900, Seita.3G242200, Seita.3G244600, Seita.3G247400, Seita.3G249200, Seita.3G250800, Seita.3G252700, Seita.3G253000, Seita.3G261000, Seita.3G278300, Seita.3G280500, Seita.3G282400, Seita.3G283300, Seita.3G284200, Seita.3G291600, Seita.3G292100, Seita.3G297000, Seita.3G299900,
Seita.3G303100, Seita.3G306800, Seita.3G306900, Seita.3G311700, Seita.3G314400, Seita.3G320900, Seita.3G321000, Seita.3G321300, Seita.3G321800, Seita.3G326600, Seita.3G332200, Seita.3G332700, Seita.3G338200, Seita.3G341600, Seita.3G343500, Seita.3G351000, Seita.3G352700, Seita.3G357100, Seita.3G359500, Seita.3G360300, Seita.3G374000, Seita.3G376500, Seita.3G376600, Seita.3G376800, Seita.3G378700,
Seita.3G379200, Seita.3G385900, Seita.3G386700, Seita.3G387900, Seita.3G388300, Seita.3G388700, Seita.3G394900, Seita.3G395200, Seita.3G395500, Seita.3G396400, Seita.3G397100, Seita.3G403200, Seita.4G001500, Seita.4G003900, Seita.4G010300, Seita.4G015000, Seita.4G016300, Seita.4G017300, Seita.4G022100, Seita.4G024100, Seita.4G041700, Seita.4G042000, Seita.4G042400, Seita.4G046700, Seita.4G048400,
Seita.4G052600, Seita.4G054600, Seita.4G055500, Seita.4G056800, Seita.4G057400, Seita.4G062400, Seita.4G068600, Seita.4G080100, Seita.4G084200, Seita.4G085500, Seita.4G090300, Seita.4G092200, Seita.4G096500, Seita.4G099600, Seita.4G100300, Seita.4G100400, Seita.4G107000, Seita.4G107100, Seita.4G107200, Seita.4G109200, Seita.4G109800, Seita.4G115400, Seita.4G121900, Seita.4G125500, Seita.4G127500,
Seita.4G130300, Seita.4G130400, Seita.4G131500, Seita.4G131700, Seita.4G132500, Seita.4G134500, Seita.4G135500, Seita.4G136100, Seita.4G139100, Seita.4G141000, Seita.4G142600, Seita.4G146200, Seita.4G150400, Seita.4G155200, Seita.4G158600, Seita.4G160300, Seita.4G160800, Seita.4G161800, Seita.4G162600, Seita.4G163500, Seita.4G164900, Seita.4G171100, Seita.4G172100, Seita.4G174000, Seita.4G176300,
Seita.4G183900, Seita.4G189300, Seita.4G189700, Seita.4G189800, Seita.4G190000, Seita.4G191700, Seita.4G192200, Seita.4G192800, Seita.4G194400, Seita.4G196500, Seita.4G202500, Seita.4G203700, Seita.4G215300, Seita.4G215600, Seita.4G215700, Seita.4G217200, Seita.4G220100, Seita.4G225400, Seita.4G226600, Seita.4G227400, Seita.4G229100, Seita.4G235800, Seita.4G239400, Seita.4G241200, Seita.4G242200,
Seita.4G244500, Seita.4G247000, Seita.4G248600, Seita.4G253800, Seita.4G257800, Seita.4G259000, Seita.4G264600, Seita.4G266000, Seita.4G267200, Seita.4G268600, Seita.4G272800, Seita.4G273000, Seita.4G280500, Seita.4G282200, Seita.4G282300, Seita.4G284300, Seita.4G286700, Seita.4G289300, Seita.4G289800, Seita.4G290100, Seita.4G290200, Seita.4G291700, Seita.5G004100, Seita.5G004600, Seita.5G009400,
Seita.5G012300, Seita.5G017600, Seita.5G021000, Seita.5G025500, Seita.5G027000, Seita.5G027300, Seita.5G029200, Seita.5G030300, Seita.5G043500, Seita.5G047100, Seita.5G047600, Seita.5G052500, Seita.5G054000, Seita.5G057900, Seita.5G060000, Seita.5G061500, Seita.5G062000, Seita.5G062300, Seita.5G062700, Seita.5G063800, Seita.5G064300, Seita.5G068200, Seita.5G072000, Seita.5G077200, Seita.5G079500,
Seita.5G080200, Seita.5G088400, Seita.5G089200, Seita.5G090600, Seita.5G094300, Seita.5G094600, Seita.5G106300, Seita.5G108500, Seita.5G110700, Seita.5G124600, Seita.5G126200, Seita.5G127900, Seita.5G130000, Seita.5G134700, Seita.5G140000, Seita.5G142800, Seita.5G147300, Seita.5G154500, Seita.5G155200, Seita.5G155800, Seita.5G156300, Seita.5G157900, Seita.5G160600, Seita.5G164600, Seita.5G171400,
Seita.5G172500, Seita.5G173800, Seita.5G175900, Seita.5G178700, Seita.5G179200, Seita.5G181600, Seita.5G183100, Seita.5G185300, Seita.5G185800, Seita.5G188000, Seita.5G191100, Seita.5G193600, Seita.5G197000, Seita.5G198900, Seita.5G199500, Seita.5G206400, Seita.5G206700, Seita.5G213400, Seita.5G223800, Seita.5G225300, Seita.5G226700, Seita.5G227300, Seita.5G227600, Seita.5G229900, Seita.5G230000,
Seita.5G230900, Seita.5G232100, Seita.5G232900, Seita.5G234200, Seita.5G237800, Seita.5G238100, Seita.5G239100, Seita.5G239200, Seita.5G239400, Seita.5G246000, Seita.5G267200, Seita.5G272000, Seita.5G274600, Seita.5G277100, Seita.5G285300, Seita.5G289100, Seita.5G291600, Seita.5G295700, Seita.5G305500, Seita.5G305900, Seita.5G309000, Seita.5G310000, Seita.5G315600, Seita.5G317900, Seita.5G322200,
Seita.5G329800, Seita.5G335800, Seita.5G349300, Seita.5G354900, Seita.5G355100, Seita.5G355200, Seita.5G356800, Seita.5G358600, Seita.5G362500, Seita.5G364200, Seita.5G365000, Seita.5G378400, Seita.5G378600, Seita.5G379000, Seita.5G380300, Seita.5G380400, Seita.5G387200, Seita.5G393300, Seita.5G394800, Seita.5G396600, Seita.5G399600, Seita.5G404300, Seita.5G405200, Seita.5G408800, Seita.5G416000,
Seita.5G417800, Seita.5G419400, Seita.5G421600, Seita.5G438400, Seita.5G442500, Seita.5G443900, Seita.5G453400, Seita.5G457200, Seita.5G458600, Seita.5G462800, Seita.5G463000, Seita.5G463100, Seita.5G467600, Seita.5G470400, Seita.6G008200, Seita.6G016800, Seita.6G017300, Seita.6G017400, Seita.6G019600, Seita.6G021000, Seita.6G022000, Seita.6G023000, Seita.6G024700, Seita.6G026000, Seita.6G027100,
Seita.6G027500, Seita.6G027800, Seita.6G029600, Seita.6G031700, Seita.6G035900, Seita.6G037500, Seita.6G038100, Seita.6G038300, Seita.6G042900, Seita.6G043000, Seita.6G049000, Seita.6G049900, Seita.6G050500, Seita.6G051400, Seita.6G051800, Seita.6G058400, Seita.6G059200, Seita.6G060300, Seita.6G062500, Seita.6G064700, Seita.6G066000, Seita.6G068600, Seita.6G068900, Seita.6G069200, Seita.6G069600,
Seita.6G069800, Seita.6G070300, Seita.6G072300, Seita.6G073100, Seita.6G074000, Seita.6G074200, Seita.6G074800, Seita.6G076800, Seita.6G077000, Seita.6G077400, Seita.6G081100, Seita.6G081400, Seita.6G081600, Seita.6G086200, Seita.6G090500, Seita.6G091500, Seita.6G093900, Seita.6G101000, Seita.6G105500, Seita.6G108500, Seita.6G108600, Seita.6G111600, Seita.6G112700, Seita.6G117900, Seita.6G118100,
Seita.6G122000, Seita.6G123600, Seita.6G123700, Seita.6G124200, Seita.6G138300, Seita.6G142100, Seita.6G142800, Seita.6G144100, Seita.6G146400, Seita.6G147200, Seita.6G148000, Seita.6G151000, Seita.6G152700, Seita.6G163300, Seita.6G164500, Seita.6G165900, Seita.6G171800, Seita.6G175300, Seita.6G177900, Seita.6G178700, Seita.6G183300, Seita.6G187400, Seita.6G192700, Seita.6G192800, Seita.6G193400,
Seita.6G194400, Seita.6G199600, Seita.6G199800, Seita.6G200800, Seita.6G203900, Seita.6G206100, Seita.6G210700, Seita.6G214700, Seita.6G219800, Seita.6G227100, Seita.6G229500, Seita.6G229900, Seita.6G233800, Seita.6G233900, Seita.6G234200, Seita.6G234400, Seita.6G243400, Seita.6G245900, Seita.6G246700, Seita.6G251800, Seita.6G253500, Seita.6G255200, Seita.6G255300, Seita.7G007800, Seita.7G008900,
Seita.7G010900, Seita.7G013400, Seita.7G025700, Seita.7G032600, Seita.7G034100, Seita.7G034600, Seita.7G035100, Seita.7G036900, Seita.7G038400, Seita.7G038500, Seita.7G038700, Seita.7G041400, Seita.7G042100, Seita.7G046000, Seita.7G049400, Seita.7G050000, Seita.7G053700, Seita.7G057200, Seita.7G061100, Seita.7G064300, Seita.7G065000, Seita.7G073400, Seita.7G079800, Seita.7G082000, Seita.7G092800,
Seita.7G093600, Seita.7G102100, Seita.7G104800, Seita.7G110700, Seita.7G111900, Seita.7G113800, Seita.7G115400, Seita.7G120200, Seita.7G121300, Seita.7G121600, Seita.7G124700, Seita.7G142600, Seita.7G148900, Seita.7G154000, Seita.7G155600, Seita.7G155900, Seita.7G156600, Seita.7G169800, Seita.7G169900, Seita.7G172400, Seita.7G173800, Seita.7G179300, Seita.7G187000, Seita.7G196700, Seita.7G197300,
Seita.7G199600, Seita.7G203100, Seita.7G215800, Seita.7G217200, Seita.7G219800, Seita.7G221800, Seita.7G225600, Seita.7G226000, Seita.7G229800, Seita.7G231300, Seita.7G234600, Seita.7G238200, Seita.7G238500, Seita.7G238800, Seita.7G241000, Seita.7G244400, Seita.7G246200, Seita.7G246400, Seita.7G248400, Seita.7G250400, Seita.7G250900, Seita.7G257100, Seita.7G262600, Seita.7G262800, Seita.7G266500,
Seita.7G267100, Seita.7G267300, Seita.7G271300, Seita.7G271500, Seita.7G274900, Seita.7G278400, Seita.7G279600, Seita.7G279700, Seita.7G280100, Seita.7G280500, Seita.7G281700, Seita.7G283600, Seita.7G286500, Seita.7G290800, Seita.7G291000, Seita.7G292800, Seita.7G298900, Seita.7G299000, Seita.7G300400, Seita.7G304200, Seita.7G305200, Seita.7G305600, Seita.7G310000, Seita.7G311900, Seita.7G315800,
Seita.7G317600, Seita.7G318900, Seita.7G319000, Seita.7G325800, Seita.7G333200, Seita.7G335600, Seita.8G005000, Seita.8G007300, Seita.8G007500, Seita.8G008300, Seita.8G009100, Seita.8G013200, Seita.8G020000, Seita.8G027000, Seita.8G028400, Seita.8G031700, Seita.8G034400, Seita.8G034500, Seita.8G037600, Seita.8G037900, Seita.8G039000, Seita.8G041400, Seita.8G041600, Seita.8G041700, Seita.8G043100,
Seita.8G043300, Seita.8G047200, Seita.8G049300, Seita.8G051900, Seita.8G054100, Seita.8G056900, Seita.8G057300, Seita.8G059000, Seita.8G059400, Seita.8G059500, Seita.8G060400, Seita.8G071300, Seita.8G072200, Seita.8G079200, Seita.8G080000, Seita.8G081500, Seita.8G082800, Seita.8G085200, Seita.8G086800, Seita.8G091300, Seita.8G093600, Seita.8G097000, Seita.8G104900, Seita.8G111000, Seita.8G116400,
Seita.8G118300, Seita.8G126400, Seita.8G127000, Seita.8G127400, Seita.8G127500, Seita.8G127800, Seita.8G128300, Seita.8G128700, Seita.8G132900, Seita.8G134600, Seita.8G136800, Seita.8G136900, Seita.8G140600, Seita.8G142400, Seita.8G147600, Seita.8G150900, Seita.8G152200, Seita.8G152300, Seita.8G153600, Seita.8G155500, Seita.8G156800, Seita.8G158700, Seita.8G159000, Seita.8G161200, Seita.8G165900,
Seita.8G168300, Seita.8G170400, Seita.8G171700, Seita.8G173100, Seita.8G188200, Seita.8G188300, Seita.8G192900, Seita.8G195500, Seita.8G196500, Seita.8G196700, Seita.8G204500, Seita.8G205200, Seita.8G205300, Seita.8G207300, Seita.8G210500, Seita.8G215200, Seita.8G215900, Seita.8G217200, Seita.8G217400, Seita.8G218300, Seita.8G223100, Seita.8G223400, Seita.8G224100, Seita.8G224800, Seita.8G227600,
Seita.8G230800, Seita.8G232500, Seita.8G240100, Seita.8G243100, Seita.8G243400, Seita.8G246400, Seita.8G246600, Seita.8G247000, Seita.8G248100, Seita.8G248400, Seita.8G249800, Seita.8G251900, Seita.9G003200, Seita.9G003900, Seita.9G004000, Seita.9G004400, Seita.9G007700, Seita.9G012800, Seita.9G014600, Seita.9G020100, Seita.9G020800, Seita.9G025400, Seita.9G033900, Seita.9G035300, Seita.9G035600,
Seita.9G039800, Seita.9G043200, Seita.9G049300, Seita.9G053500, Seita.9G053900, Seita.9G055000, Seita.9G060300, Seita.9G063000, Seita.9G066400, Seita.9G067200, Seita.9G070300, Seita.9G071600, Seita.9G079800, Seita.9G084800, Seita.9G094300, Seita.9G094600, Seita.9G097700, Seita.9G099500, Seita.9G100000, Seita.9G100700, Seita.9G103800, Seita.9G108900, Seita.9G112400, Seita.9G114200, Seita.9G121200,
Seita.9G122800, Seita.9G125900, Seita.9G128600, Seita.9G129900, Seita.9G144100, Seita.9G146700, Seita.9G149400, Seita.9G149500, Seita.9G153800, Seita.9G154800, Seita.9G157800, Seita.9G159000, Seita.9G160700, Seita.9G166700, Seita.9G167500, Seita.9G171800, Seita.9G172600, Seita.9G181900, Seita.9G184100, Seita.9G185800, Seita.9G185900, Seita.9G186800, Seita.9G189200, Seita.9G192800, Seita.9G198000,
Seita.9G198200, Seita.9G198400, Seita.9G202300, Seita.9G204200, Seita.9G204400, Seita.9G207300, Seita.9G208700, Seita.9G211200, Seita.9G216500, Seita.9G216600, Seita.9G218500, Seita.9G224600, Seita.9G227200, Seita.9G228600, Seita.9G233100, Seita.9G238200, Seita.9G240200, Seita.9G243600, Seita.9G245000, Seita.9G245300, Seita.9G245400, Seita.9G247400, Seita.9G254500, Seita.9G256300, Seita.9G257200,
Seita.9G257600, Seita.9G257700, Seita.9G258000, Seita.9G258300, Seita.9G260400, Seita.9G262700, Seita.9G263900, Seita.9G264800, Seita.9G266400, Seita.9G269700, Seita.9G270800, Seita.9G276300, Seita.9G277300, Seita.9G282400, Seita.9G282700, Seita.9G289700, Seita.9G293200, Seita.9G295500, Seita.9G298800, Seita.9G300200, Seita.9G307900, Seita.9G308400, Seita.9G309900, Seita.9G311900, Seita.9G312100,
Seita.9G312600, Seita.9G321200, Seita.9G323200, Seita.9G331400, Seita.9G335900, Seita.9G352100, Seita.9G355100, Seita.9G360400, Seita.9G364300, Seita.9G364700, Seita.9G367900, Seita.9G368200, Seita.9G370900, Seita.9G373100, Seita.9G376400, Seita.9G378900, Seita.9G380200, Seita.9G380300, Seita.9G381600, Seita.9G383700, Seita.9G385500, Seita.9G387700, Seita.9G397800, Seita.9G397900, Seita.9G408000,
Seita.9G408500, Seita.9G413700, Seita.9G413900, Seita.9G415300, Seita.9G426900, Seita.9G431900, Seita.9G432700, Seita.9G438500, Seita.9G438900, Seita.9G439900, Seita.9G440200, Seita.9G441200, Seita.9G446600, Seita.9G453100, Seita.9G455900, Seita.9G457000, Seita.9G457800, Seita.9G459400, Seita.9G459600, Seita.9G461500, Seita.9G461600, Seita.9G467300, Seita.9G468600, Seita.9G469500, Seita.9G477600,
Seita.9G481600, Seita.9G490400, Seita.9G490900, Seita.9G492100, Seita.9G492700, Seita.9G492800, Seita.9G499800, Seita.9G501800, Seita.9G504300, Seita.9G510300, Seita.9G511100, Seita.9G512500, Seita.9G513200, Seita.9G514300, Seita.9G520200, Seita.9G524200, Seita.9G524900, Seita.9G526200, Seita.9G526500, Seita.9G527800, Seita.9G541300, Seita.9G550500, Seita.9G552400, Seita.9G569300, Seita.J000100,
Seita.J001000, Seita.J002100, Seita.J002600, Seita.J003600, Seita.J004100, Seita.J007400, Seita.J016800, Seita.J022600, Seita.J023100, Seita.J026700, Seita.J027100, Seita.J030100
